TRNA-queuosine biosynthesis in Polynucleobacter campilacus

Class: tRNA modification. Proteins placed by automatic annotation (unreviewed entries).

Member: preQ1 synthase (EC 1.7.1.13). Genes: queF (CBI31_05515, A0A254PTC4)
  7-aminomethyl-7-carbaguanine + 2 NADP(+) = 7-cyano-7-carbaguanine + 2 NADPH + 3 H(+) [RHEA:13409]
Member: tRNA-guanosine(34) preQ1 transglycosylase (EC 2.4.2.29). Genes: tgt (CBI31_04955, A0A254PT18)
  7-aminomethyl-7-carbaguanine + guanosine(34) in tRNA = 7-aminomethyl-7-carbaguanosine(34) in tRNA + guanine [RHEA:24104]
Member: S-adenosylmethionine:tRNA ribosyltransferase-isomerase (EC 2.4.99.17). Genes: queA (CBI31_04950, A0A254PT50)
  7-aminomethyl-7-carbaguanosine(34) in tRNA + S-adenosyl-L-methionine = epoxyqueuosine(34) in tRNA + adenine + L-methionine + 2 H(+) [RHEA:32155]
Member: epoxyqueuosine reductase (EC 1.17.99.6). Genes: queG (CBI31_02410, A0A254Q876)
  epoxyqueuosine(34) in tRNA + AH2 = queuosine(34) in tRNA + A + H2O [RHEA:32159]
